Pathway: Inositol phosphate metabolism - Methanobacterium congolense
KEGG pathway mcub00562
Organism: Methanobacterium congolense (Prokaryotes > Archaea > Methanobacteriota > Methanobacterium)
Genes are placed on KEGG's reference pathway by orthology. The organism may not use every step.
Class: Metabolism > Carbohydrate metabolism

## Reactions
1D-myo-Inositol 3-phosphate => myo-Inositol. 1D-myo-Inositol 3-phosphate + H2O <=> myo-Inositol + Orthophosphate (R01187, EC 3.1.3.25). Catalysed by myo-inositol-1(or 4)-monophosphatase: MCBB_0329.
Inositol 1-phosphate => myo-Inositol. Inositol 1-phosphate + H2O <=> myo-Inositol + Orthophosphate (R01185, EC 3.1.3.25). Catalysed by myo-inositol-1(or 4)-monophosphatase: MCBB_0329.
Glycerone phosphate => D-Glyceraldehyde 3-phosphate. D-Glyceraldehyde 3-phosphate <=> Glycerone phosphate (R01015, EC 5.3.1.1). Catalysed by triosephosphate isomerase (TIM): tpiA (MCBB_0244).
myo-Inositol 4-phosphate => myo-Inositol. myo-Inositol 4-phosphate + H2O <=> myo-Inositol + Orthophosphate (R01186, EC 3.1.3.25). Catalysed by myo-inositol-1(or 4)-monophosphatase: MCBB_0329.
D-Glucose 6-phosphate <=> 1D-myo-Inositol 3-phosphate (R07324, EC 5.5.1.4). Catalysed by myo-inositol-1-phosphate synthase: ino1 (MCBB_1931).
